Protoheme biosynthesis in Micromonospora craterilacus

Class: Porphyrin-containing compound metabolism. Proteins placed by automatic annotation (unreviewed entries).

Member: coproporphyrinogen III oxidase (coproporphyrin-forming) (EC 1.3.3.15). Genes: hemG (C1I95_26255, A0A2W2DJX5)
  coproporphyrinogen III + 3 O2 = coproporphyrin III + 3 H2O2 [RHEA:43436]
Member: coproporphyrin ferrochelatase (EC 4.99.1.9). Genes: cpfC (C1I95_26135, A0A2W2F9F1)
  Fe-coproporphyrin III + 2 H(+) = coproporphyrin III + Fe(2+) [RHEA:49572]
